RNA processing > RNA modification > tRNA maturation > A-to-I RNA editing
Arabidopsis thaliana, MapMan bin assignment (MapMan store resource 532)

Identifier: 16.2.4.10
Parent bin: RNA processing > RNA modification > tRNA maturation
Child terms with annotated genes: RNA processing > RNA modification > tRNA maturation > A-to-I RNA editing > tRNA adenosine deaminase (TAD1) (1); RNA processing > RNA modification > tRNA maturation > A-to-I RNA editing > TAD2-TAD3 tRNA adenosine deaminase complex (2)

RNA processing > RNA modification > tRNA maturation > A-to-I RNA editing > tRNA adenosine deaminase (TAD1) (1):
AT1G01760

RNA processing > RNA modification > tRNA maturation > A-to-I RNA editing > TAD2-TAD3 tRNA adenosine deaminase complex (2):
- emb2191 (Cytidine/deoxycytidylate deaminase family protein)
- EMB2820 (Cytidine/deoxycytidylate deaminase family protein)
